Clusters of the STRING functional association network
Organism: Veillonella parvula

Mixed, incl. DNA modification, and Carbohydrate binding: GCA_002005185_00052, GCA_002005185_00267, GCA_002005185_00660, GCA_002005185_00661, GCA_002005185_00662, GCA_002005185_00663, GCA_002005185_00664, GCA_002005185_00665, GCA_002005185_00687, GCA_002005185_00688, GCA_002005185_00689, rbsD, GCA_002005185_00692, GCA_002005185_00693, GCA_002005185_00697, GCA_002005185_00698, GCA_002005185_00699, GCA_002005185_01018, GCA_002005185_01019, GCA_002005185_01981, GCA_002005185_01982, GCA_002005185_01983, GCA_002005185_01984, GCA_002005185_01985, D3219_04215, GCA_002005185_01987, GCA_002005185_01988
Mixed, incl. Carbohydrate binding, and Potassium ion transport: GCA_002005185_00267, GCA_002005185_00687, GCA_002005185_00688, GCA_002005185_00689, rbsD, GCA_002005185_00692, GCA_002005185_00693, GCA_002005185_01981, GCA_002005185_01982, GCA_002005185_01983, GCA_002005185_01984, GCA_002005185_01985, D3219_04215, GCA_002005185_01987, GCA_002005185_01988
Mixed, incl. Potassium ion transport, and Ribokinase activity: GCA_002005185_01983, GCA_002005185_01984, GCA_002005185_01985, D3219_04215, GCA_002005185_01987, GCA_002005185_01988
Mixed, incl. Carbohydrate binding, and Monosaccharide transmembrane transport: GCA_002005185_00267, GCA_002005185_00687, GCA_002005185_00688, GCA_002005185_00689, rbsD, GCA_002005185_00692, GCA_002005185_00693
DNA modification, and Abi-like protein: GCA_002005185_00052, GCA_002005185_00660, GCA_002005185_00661, GCA_002005185_00662, GCA_002005185_00663, GCA_002005185_00664, GCA_002005185_00665, GCA_002005185_00697, GCA_002005185_00698, GCA_002005185_00699
Mixed, incl. HsdM N-terminal domain, and DNA translocase activity: GCA_002005185_00661, GCA_002005185_00662, GCA_002005185_00663, GCA_002005185_00664, GCA_002005185_00665
Mixed, incl. rRNA catabolic process, and GMP metabolic process: GCA_002005185_01480, GCA_002005185_01481, CYK26_01260, gmk, CYK26_01280
Mostly uncharacterized, incl. Haloacid dehalogenase-like hydrolase, and Abi-like protein: GCA_002005185_00955, GCA_002005185_00956, GCA_002005185_00957, GCA_002005185_00958, GCA_002005185_00959, GCA_002005185_00960, GCA_002005185_00961, GCA_002005185_00962, GCA_002005185_01798, GCA_002005185_01799, GCA_002005185_01800
Mixed, incl. Abi-like protein, and PemK-like, MazF-like toxin of type II toxin-antitoxin system: GCA_002005185_00955, GCA_002005185_00956, GCA_002005185_00957, GCA_002005185_00958, GCA_002005185_00959
Mostly uncharacterized, incl. RNA repair, and Methyltransferase domain 25: GCA_002005185_00386, GCA_002005185_00764, GCA_002005185_00765, GCA_002005185_00766, GCA_002005185_00767, GCA_002005185_00768, GCA_002005185_00769, GCA_002005185_00770, GCA_002005185_00771, GCA_002005185_00855, GCA_002005185_00856, GCA_002005185_01213
Mixed, incl. Methyltransferase domain 25, and Acetyltransferase (GNAT) domain: GCA_002005185_00767, GCA_002005185_00768, GCA_002005185_00769, GCA_002005185_00770, GCA_002005185_00771
Mixed, incl. Solute carrier family 13, and Enzyme binding: GCA_002005185_00477, GCA_002005185_00838, GCA_002005185_00839, GCA_002005185_00840, GCA_002005185_00841, GCA_002005185_00884, DWV36_07240, GCA_002005185_01814, GCA_002005185_01815, GCA_002005185_01819, DWV36_05375, GCA_002005185_01890, Q57490_9FIRM, GCA_002005185_01894, GCA_002005185_01942
Mixed, incl. Enzyme binding, and Membrane transport protein: GCA_002005185_00884, GCA_002005185_01814, GCA_002005185_01815, GCA_002005185_01819, GCA_002005185_01942
Mixed, incl. HDIG domain, and Fermentation: GCA_002005185_00477, DWV36_07240, DWV36_05375, GCA_002005185_01890, Q57490_9FIRM, GCA_002005185_01894
Mixed, incl. Isoprenoid metabolic process, and Allosteric enzyme: ispE, GCA_002005185_00606, rpsB, tsf, pyrH, frr, CYK26_01360, CYK26_01365, CYK26_01370, dxr, GCA_002005185_01506, ispG, ispDF
Mixed, incl. Response to virus, and DNA recombination-mediator protein A: GCA_002005185_00518, GCA_002005185_00519, GCA_002005185_00520, GCA_002005185_00521, GCA_002005185_00522, GCA_002005185_00523, GCA_002005185_00524, GCA_002005185_00525, GCA_002005185_00526, GCA_002005185_00527, GCA_002005185_00528, GCA_002005185_00529, GCA_002005185_00530, GCA_002005185_00531, GCA_002005185_00532, GCA_002005185_00539, GCA_002005185_00540
Response to virus, and RAMP superfamily: GCA_002005185_00522, GCA_002005185_00523, GCA_002005185_00524, GCA_002005185_00525, GCA_002005185_00526, GCA_002005185_00527, GCA_002005185_00528, GCA_002005185_00529, GCA_002005185_00530, GCA_002005185_00531, GCA_002005185_00532
RAMP superfamily, and CRISPR-associated endoribonuclease Cas6: GCA_002005185_00522, GCA_002005185_00523, GCA_002005185_00524, GCA_002005185_00525, GCA_002005185_00528
Mixed, incl. Allosteric enzyme, and PDZ domain: rpsB, tsf, pyrH, frr, CYK26_01360, CYK26_01365, CYK26_01370, GCA_002005185_01506
Mixed, incl. DNA restriction-modification system, and Queuosine metabolic process: queC, D3219_03030, GCA_002005185_00209, GCA_002005185_00211, GCA_002005185_00453, GCA_002005185_00454, GCA_002005185_00455, GCA_002005185_00456, GCA_002005185_00457, GCA_002005185_00459, GCA_002005185_00460, GCA_002005185_00718, GCA_002005185_00719, GCA_002005185_00720, GCA_002005185_00721, GCA_002005185_00722, queF, GCA_002005185_00724, DWV36_06750, GCA_002005185_01334, GCA_002005185_01465, GCA_002005185_01805, GCA_002005185_01806, GCA_002005185_01807, GCA_002005185_01808, GCA_002005185_01809, GCA_002005185_01810, GCA_002005185_01811, queE, queD
Mixed, incl. Queuosine metabolic process, and Glycine radical: queC, GCA_002005185_00718, GCA_002005185_00719, GCA_002005185_00720, GCA_002005185_00721, GCA_002005185_00722, queF, GCA_002005185_00724, DWV36_06750, GCA_002005185_01334, queE, queD
Queuosine metabolic process: queC, queF, DWV36_06750, GCA_002005185_01334, queE, queD
Uncharacterized: GCA_002005185_00718, GCA_002005185_00719, GCA_002005185_00720, GCA_002005185_00721, GCA_002005185_00722
DNA restriction-modification system, and AAA domain (dynein-related subfamily): GCA_002005185_00453, GCA_002005185_00454, GCA_002005185_00455, GCA_002005185_00456, GCA_002005185_00457, GCA_002005185_00459, GCA_002005185_00460, GCA_002005185_01805, GCA_002005185_01806, GCA_002005185_01807, GCA_002005185_01808, GCA_002005185_01809, GCA_002005185_01810, GCA_002005185_01811
DNA restriction-modification system, and AAA domain (dynein-related subfamily): GCA_002005185_00453, GCA_002005185_00454, GCA_002005185_00455, GCA_002005185_00456, GCA_002005185_00457
C-5 cytosine-specific DNA methylase, and LlaJI restriction endonuclease: GCA_002005185_01807, GCA_002005185_01808, GCA_002005185_01809, GCA_002005185_01810, GCA_002005185_01811
Mostly uncharacterized, incl. Viral process, and Chromatin remodeling: GCA_002005185_00299, GCA_002005185_00300, GCA_002005185_00301, GCA_002005185_00302, GCA_002005185_00303, GCA_002005185_00304, GCA_002005185_00305, GCA_002005185_00306, GCA_002005185_00307, GCA_002005185_00308, GCA_002005185_00309, GCA_002005185_00310, GCA_002005185_00311, GCA_002005185_00312, GCA_002005185_00313, GCA_002005185_00314, GCA_002005185_00315, GCA_002005185_00316, GCA_002005185_00317, GCA_002005185_00318, GCA_002005185_00319, GCA_002005185_00320, GCA_002005185_00321, GCA_002005185_00322, GCA_002005185_00323, GCA_002005185_00324, GCA_002005185_00325, GCA_002005185_00326, GCA_002005185_00327, GCA_002005185_00328, GCA_002005185_00329, GCA_002005185_00330, GCA_002005185_00331, GCA_002005185_00332, GCA_002005185_00333, GCA_002005185_00334, GCA_002005185_00335, GCA_002005185_00336, GCA_002005185_00337, GCA_002005185_00338, GCA_002005185_00339, GCA_002005185_00340, GCA_002005185_00341, GCA_002005185_00342, GCA_002005185_00343, GCA_002005185_00344
Mostly uncharacterized, incl. Viral process, and NlpC/P60 family: GCA_002005185_00299, GCA_002005185_00300, GCA_002005185_00301, GCA_002005185_00302, GCA_002005185_00303, GCA_002005185_00304, GCA_002005185_00305, GCA_002005185_00306, GCA_002005185_00307, GCA_002005185_00308, GCA_002005185_00309, GCA_002005185_00310, GCA_002005185_00311, GCA_002005185_00312, GCA_002005185_00313, GCA_002005185_00314, GCA_002005185_00315, GCA_002005185_00316, GCA_002005185_00317, GCA_002005185_00318, GCA_002005185_00319, GCA_002005185_00320, GCA_002005185_00321, GCA_002005185_00322
Mixed, incl. Virion assembly, and ATP-dependent peptidase activity: GCA_002005185_00312, GCA_002005185_00313, GCA_002005185_00314, GCA_002005185_00315, GCA_002005185_00316, GCA_002005185_00317, GCA_002005185_00318, GCA_002005185_00319, GCA_002005185_00320, GCA_002005185_00321
Mixed, incl. Virion assembly, and ATP-dependent peptidase activity: GCA_002005185_00313, GCA_002005185_00318, GCA_002005185_00319, GCA_002005185_00320, GCA_002005185_00321
Mixed, incl. Biological process involved in symbiotic interaction, and NlpC/P60 family: GCA_002005185_00299, GCA_002005185_00300, GCA_002005185_00301, GCA_002005185_00302, GCA_002005185_00303, GCA_002005185_00304, GCA_002005185_00305, GCA_002005185_00306, GCA_002005185_00307, GCA_002005185_00308, GCA_002005185_00309
Biological process involved in symbiotic interaction, and NlpC/P60 family: GCA_002005185_00305, GCA_002005185_00306, GCA_002005185_00307, GCA_002005185_00308, GCA_002005185_00309
Mostly uncharacterized, incl. Chromatin remodeling, and Sigma factor activity: GCA_002005185_00323, GCA_002005185_00324, GCA_002005185_00325, GCA_002005185_00326, GCA_002005185_00327, GCA_002005185_00328, GCA_002005185_00329, GCA_002005185_00330, GCA_002005185_00331, GCA_002005185_00332, GCA_002005185_00333, GCA_002005185_00334, GCA_002005185_00335, GCA_002005185_00336, GCA_002005185_00337, GCA_002005185_00338, GCA_002005185_00339, GCA_002005185_00340, GCA_002005185_00341, GCA_002005185_00342, GCA_002005185_00343, GCA_002005185_00344
Mixed, incl. Chromatin remodeling, and DNA methylase: GCA_002005185_00323, GCA_002005185_00326, GCA_002005185_00327, GCA_002005185_00328, GCA_002005185_00329, GCA_002005185_00330, GCA_002005185_00331, GCA_002005185_00332, GCA_002005185_00333, GCA_002005185_00334, GCA_002005185_00335, GCA_002005185_00336
Mixed, incl. Chromatin remodeling, and DNA polymerase A domain: GCA_002005185_00326, GCA_002005185_00327, GCA_002005185_00328, GCA_002005185_00329, GCA_002005185_00330, GCA_002005185_00331
Mixed, incl. DNA methylase, and Chromatin remodeling: GCA_002005185_00332, GCA_002005185_00333, GCA_002005185_00334, GCA_002005185_00335, GCA_002005185_00336
Terpenoid metabolic process: ispE, GCA_002005185_00606, dxr, ispG, ispDF
Mixed, incl. Helix-turn-helix XRE-family like proteins: GCA_002005185_00337, GCA_002005185_00338, GCA_002005185_00339, GCA_002005185_00340, GCA_002005185_00341
Mostly uncharacterized, incl. Biological process involved in interspecies interaction between organisms, and DNA replication: GCA_002005185_00969, GCA_002005185_00970, GCA_002005185_00971, GCA_002005185_00972, GCA_002005185_00973, GCA_002005185_00974, GCA_002005185_00975, GCA_002005185_00976, GCA_002005185_00977, GCA_002005185_00978, GCA_002005185_00979, GCA_002005185_00980, GCA_002005185_00981, GCA_002005185_00982, GCA_002005185_00983, GCA_002005185_00984, GCA_002005185_00985, GCA_002005185_00986, GCA_002005185_00987, GCA_002005185_00988, GCA_002005185_00989, GCA_002005185_00990, GCA_002005185_00991, GCA_002005185_00992, GCA_002005185_00993, GCA_002005185_00994, GCA_002005185_00995, GCA_002005185_00996, GCA_002005185_00997, GCA_002005185_00998, GCA_002005185_00999, GCA_002005185_01000, GCA_002005185_01001, GCA_002005185_01002, GCA_002005185_01003, GCA_002005185_01004, GCA_002005185_01005, GCA_002005185_01006, GCA_002005185_01007, GCA_002005185_01008, GCA_002005185_01009
Mostly uncharacterized, incl. Viral process, and Defense response: GCA_002005185_00980, GCA_002005185_00981, GCA_002005185_00982, GCA_002005185_00983, GCA_002005185_00984, GCA_002005185_00985, GCA_002005185_00986, GCA_002005185_00987, GCA_002005185_00988, GCA_002005185_00989, GCA_002005185_00990, GCA_002005185_00991, GCA_002005185_00992, GCA_002005185_00993, GCA_002005185_00994, GCA_002005185_00995, GCA_002005185_00996, GCA_002005185_00997, GCA_002005185_00998, GCA_002005185_00999, GCA_002005185_01000, GCA_002005185_01001, GCA_002005185_01002, GCA_002005185_01003, GCA_002005185_01004, GCA_002005185_01005, GCA_002005185_01006, GCA_002005185_01007, GCA_002005185_01008, GCA_002005185_01009
